Selenocompound metabolism - Mycobacteroides sp. PCS013
KEGG pathway myy00450
Organism: Mycobacteroides sp. PCS013
Projected from a reference pathway through KEGG orthologs, so not all of it need apply to this organism.
Only part of this genome's gene assignments is listed here.
Class: Metabolism > Metabolism of other amino acids

## Reactions
  Selenate => Adenylyl selenate. ATP + Selenate <=> Diphosphate + Adenylyl selenate (R04929, EC 2.7.7.4). Catalysed by bifunctional enzyme CysN/CysC: cysC (RHO23_03640), cysC (RHO23_17700); sulfate adenylyltransferase subunit 2: cysD (RHO23_03645), cysD (RHO23_04265), cysD (RHO23_17695).
  Selenohomocysteine => L-Selenomethionine. Selenohomocysteine + 5-Methyltetrahydropteroyltri-L-glutamate <=> L-Selenomethionine + Tetrahydropteroyltri-L-glutamate (R09365, EC 2.1.1.14). Catalysed by 5-methyltetrahydropteroyltriglutamate--homocysteine methyltransferase: metE (RHO23_19870).
